Riboflavin/FAD biosynthesis in Zymobacter palmae IAM14233

Genome GCF_003610015.1 (Gammaproteobacteria); 7 of 12 orthologous groups present.

- ribA, GTP cyclohydrolase II (COG0807; EC 3.5.4.25): ZBT109_RS10925 (WP_038279569.1, 380 aa), ZBT109_RS12365 (WP_027705609.1, 219 aa)
- RibD1, Diaminohydroxyphosphoribosylaminopyrimidine deaminase (COG0117; EC 3.5.4.26): ZBT109_RS10930 (WP_027706218.1, 381 aa)
- RibD2, 5-amino-6-(5-phosphoribosylamino)uracil reductase (COG1985; EC 1.1.1.193): ZBT109_RS10930 (WP_027706218.1, 381 aa)
- RibB, 3,4-dihydroxy-2-butanone 4-phosphate synthase (COG0108; EC 4.1.99.12): ZBT109_RS06435 (WP_084261865.1, 187 aa), ZBT109_RS10925 (WP_038279569.1, 380 aa)
- RibE, 6,7-dimethyl-8-ribityllumazine synthase (COG0054; EC 2.5.1.78): ZBT109_RS10920 (WP_027706220.1, 167 aa)
- RibC, Riboflavin synthase (COG0307; EC 2.5.1.9): ZBT109_RS00255 (WP_027704397.1, 241 aa)
- RibF1, FAD synthase (COG0196; EC 2.7.7.2): ZBT109_RS01790 (WP_051523668.1, 344 aa)
Not found in this genome: gch3 (COG2429), ArfB (COG1402), RibCA (COG1731), RifK (COG1339), RibL (COG0615)
